Organism: Adhaeribacter swui. Proteins placed by automatic annotation (unreviewed entries).

Sub-pathway: pyridoxine 5'-phosphate from D-erythrose 4-phosphate
Step 5 of 5: pyridoxine 5'-phosphate synthase (EC 2.6.99.2). Genes: pdxJ (HUW51_11155, A0A7G7G7X2)
  3-amino-2-oxopropyl phosphate + 1-deoxy-D-xylulose 5-phosphate = pyridoxine 5'-phosphate + phosphate + 2 H2O + H(+) [RHEA:15265]

Pathway: pyridoxine 5'-phosphate biosynthesis (cofactor biosynthesis) in Adhaeribacter swui.
